Citrate cycle (TCA cycle) in Henningerozyma blattae
Subsystem of ecModel_batch_curated (Yeast-Species-GEMs, ec_Tetrapisispora_blattae_GEM), a genome-scale metabolic model of Henningerozyma blattae. It holds 67 reactions and 31 genes.

reaction | equation | compartment | EC | gene rule | PMID
r_0501No1: glycine cleavage system (No1) | L-glycine [mitochondrion] + NAD [mitochondrion] + THF [mitochondrion] + 3.0899e-07 prot_I2H308 [cytoplasm] + 3.0899e-07 prot_I2H426 [cytoplasm] + 3.0899e-07 prot_I2H6V4 [cytoplasm] + 3.0899e-07 prot_I2H784 [cytoplasm] -> 5,10-methylenetetrahydrofolate [mitochondrion] + ammonium [mitochondrion] + CO2 [mitochondrion] + NADH [mitochondrion] | several | - | I2H426_TETBL and I2H784_TETBL and I2H308_TETBL and I2H6V4_TETBL | -
arm_r_0661: isocitrate dehydrogenase (NADP+), peroxisomal (arm) | isocitrate + NADP(+) -> pmet_r_0661 | peroxisome | - | I2H0P2_TETBL or I2GWT9_TETBL | -
r_0661No1: isocitrate dehydrogenase (NADP+), peroxisomal (No1) | 4.7646e-06 prot_I2H0P2 [cytoplasm] + pmet_r_0661 [peroxisome] -> 2-oxoglutarate [peroxisome] + CO2 [peroxisome] + NADPH [peroxisome] | several | - | I2H0P2_TETBL | -
r_0661No2: isocitrate dehydrogenase (NADP+), peroxisomal (No2) | 4.7646e-06 prot_I2GWT9 [cytoplasm] + pmet_r_0661 [peroxisome] -> 2-oxoglutarate [peroxisome] + CO2 [peroxisome] + NADPH [peroxisome] | several | - | I2GWT9_TETBL | -
r_0958No1: pyruvate carboxylase (No1) | ATP + bicarbonate + pyruvate + 4.6296e-06 prot_I2H5Y6 -> ADP + H+ + oxaloacetate + phosphate | cytoplasm | - | I2H5Y6_TETBL | -
r_0884: phosphoenolpyruvate carboxykinase | ATP + oxaloacetate -> ADP + CO2 + phosphoenolpyruvate | cytoplasm | 4.1.1.49 | I2H4C5_TETBL | -
r_0714_REV: malate dehydrogenase, cytoplasmic (reversible) | H+ + NADH + oxaloacetate -> (S)-malate + NAD | cytoplasm | 1.1.1.37 | I2GWR7_TETBL | -
r_0714: malate dehydrogenase, cytoplasmic | (S)-malate + NAD -> H+ + NADH + oxaloacetate | cytoplasm | 1.1.1.37 | I2GWR7_TETBL | -
r_0452_REV: fumarase, cytoplasmic (reversible) | (S)-malate -> fumarate + H2O | cytoplasm | 4.2.1.2 | I2GWK1_TETBL or I2H6P5_TETBL | -
r_0452: fumarase, cytoplasmic | fumarate + H2O -> (S)-malate | cytoplasm | 4.2.1.2 | I2GWK1_TETBL or I2H6P5_TETBL | -
r_0961No1: pyruvate dehydrogenase (No1) | CoA [mitochondrion] + NAD [mitochondrion] + pyruvate [mitochondrion] + 3.9739e-06 prot_I2H308 [cytoplasm] + 3.9739e-06 prot_I2GXC8 [cytoplasm] + 3.9739e-06 prot_I2GZN5 [cytoplasm] + 3.9739e-06 prot_I2H6C2 [cytoplasm] + 3.9739e-06 prot_I2H752 [cytoplasm] -> acetyl-CoA [mitochondrion] + CO2 [mitochondrion] + NADH [mitochondrion] | several | - | I2GXC8_TETBL and I2H6C2_TETBL and I2H308_TETBL and I2GZN5_TETBL and I2H752_TETBL | -
r_0300: citrate synthase | acetyl-CoA + H2O + oxaloacetate -> citrate + CoA + H+ | mitochondrion | 2.3.3.1 | I2H3H6_TETBL or I2H1R7_TETBL | -
arm_r_0302: citrate to cis-aconitate(3-) (arm) | citrate -> pmet_r_0302 | mitochondrion | - | I2H0B0_TETBL or I2H9K6_TETBL | -
r_0302No1: citrate to cis-aconitate(3-) (No1) | 1.382e-10 prot_I2H0B0 [cytoplasm] + pmet_r_0302 [mitochondrion] -> cis-aconitate [mitochondrion] + H2O [mitochondrion] | several | - | I2H0B0_TETBL | -
arm_r_0280: cis-aconitate(3-) to isocitrate (arm) | cis-aconitate + H2O -> pmet_r_0280 | mitochondrion | - | I2H0B0_TETBL or I2H9K6_TETBL | -
r_0280No1: cis-aconitate(3-) to isocitrate (No1) | pmet_r_0280 [mitochondrion] + 1.382e-10 prot_I2H0B0 [cytoplasm] -> isocitrate [mitochondrion] | several | - | I2H0B0_TETBL | -
r_0658: isocitrate dehydrogenase (NAD+) | isocitrate + NAD -> 2-oxoglutarate + CO2 + NADH | mitochondrion | 1.1.1.41 | I2GZG0_TETBL and I2GY64_TETBL | -
r_0832No1: oxoglutarate dehydrogenase (lipoamide) (No1) | 2-oxoglutarate [mitochondrion] + H+ [mitochondrion] + lipoamide [mitochondrion] + 4.2801e-07 prot_I2H308 [cytoplasm] + 4.2801e-07 prot_I2H4X9 [cytoplasm] + 4.2801e-07 prot_I2H7R0 [cytoplasm] -> CO2 [mitochondrion] + S(8)-succinyldihydrolipoamide [mitochondrion] | several | - | I2H7R0_TETBL and I2H308_TETBL and I2H4X9_TETBL | -
r_0831No1: oxoglutarate dehydrogenase (dihydrolipoamide S-succinyltransferase) (No1) | CoA [mitochondrion] + S(8)-succinyldihydrolipoamide [mitochondrion] + 3.0899e-07 prot_I2H308 [cytoplasm] + 3.0899e-07 prot_I2H4X9 [cytoplasm] + 3.0899e-07 prot_I2H7R0 [cytoplasm] -> dihydrolipoamide [mitochondrion] + succinyl-CoA [mitochondrion] | several | - | I2H7R0_TETBL and I2H308_TETBL and I2H4X9_TETBL | -
arm_r_0505: glycine-cleavage complex (lipoamide) (arm) | dihydrolipoamide + NAD -> pmet_r_0505 | mitochondrion | - | (I2H426_TETBL and I2H784_TETBL and I2H308_TETBL and I2H6V4_TETBL) or (I2H7R0_TETBL and I2H308_TETBL and I2H4X9_TETBL) | -
r_0505No1: glycine-cleavage complex (lipoamide) (No1) | 3.0899e-07 prot_I2H308 [cytoplasm] + 3.0899e-07 prot_I2H426 [cytoplasm] + 3.0899e-07 prot_I2H6V4 [cytoplasm] + 3.0899e-07 prot_I2H784 [cytoplasm] + pmet_r_0505 [mitochondrion] -> H+ [mitochondrion] + lipoamide [mitochondrion] + NADH [mitochondrion] | several | - | I2H426_TETBL and I2H784_TETBL and I2H308_TETBL and I2H6V4_TETBL | -
r_0504No1: glycine-cleavage complex (lipoamide) (No1) | H+ [mitochondrion] + L-glycine [mitochondrion] + lipoamide [mitochondrion] + 4.2801e-07 prot_I2H308 [cytoplasm] + 4.2801e-07 prot_I2H426 [cytoplasm] + 4.2801e-07 prot_I2H6V4 [cytoplasm] + 4.2801e-07 prot_I2H784 [cytoplasm] -> CO2 [mitochondrion] + S(8)-aminomethyldihydrolipoamide [mitochondrion] | several | - | I2H426_TETBL and I2H784_TETBL and I2H308_TETBL and I2H6V4_TETBL | -
r_0509No1: glycine-cleavage system (lipoamide) (No1) | S(8)-aminomethyldihydrolipoamide [mitochondrion] + THF [mitochondrion] + 3.0899e-07 prot_I2H308 [cytoplasm] + 3.0899e-07 prot_I2H426 [cytoplasm] + 3.0899e-07 prot_I2H6V4 [cytoplasm] + 3.0899e-07 prot_I2H784 [cytoplasm] -> 5,10-methylenetetrahydrofolate [mitochondrion] + ammonium [mitochondrion] + dihydrolipoamide [mitochondrion] | several | - | I2H426_TETBL and I2H784_TETBL and I2H308_TETBL and I2H6V4_TETBL | -
r_0505No2: glycine-cleavage complex (lipoamide) (No2) | 3.0899e-07 prot_I2H308 [cytoplasm] + pmet_r_0505 [mitochondrion] + 3.0899e-07 prot_I2H4X9 [cytoplasm] + 3.0899e-07 prot_I2H7R0 [cytoplasm] -> H+ [mitochondrion] + lipoamide [mitochondrion] + NADH [mitochondrion] | several | - | I2H7R0_TETBL and I2H308_TETBL and I2H4X9_TETBL | -
r_1022No1: succinate-CoA ligase (ADP-forming) (No1) | ADP [mitochondrion] + phosphate [mitochondrion] + succinyl-CoA [mitochondrion] + 1.382e-06 prot_I2GY62 [cytoplasm] + 1.382e-06 prot_I2H247 [cytoplasm] -> ATP [mitochondrion] + CoA [mitochondrion] + succinate [mitochondrion] | several | - | I2H247_TETBL and I2GY62_TETBL | -
r_1021No1: succinate dehydrogenase (ubiquinone-6) (No1) | succinate [mitochondrion] + ubiquinone-6 [mitochondrion] + 1.6633e-06 prot_I2GXD6 [cytoplasm] + 1.6633e-06 prot_I2H497 [cytoplasm] + 1.6633e-06 prot_I2H7H7 [cytoplasm] + 1.6633e-06 prot_I2H7N6 [cytoplasm] -> fumarate [mitochondrion] + ubiquinol-6 [mitochondrion] | several | - | I2H7N6_TETBL and I2GXD6_TETBL and I2H7H7_TETBL and I2H497_TETBL | -
r_0451: fumarase | fumarate + H2O -> (S)-malate | mitochondrion | 4.2.1.2 | I2GWK1_TETBL or I2H6P5_TETBL | -
r_0713: malate dehydrogenase | (S)-malate + NAD -> H+ + NADH + oxaloacetate | mitochondrion | 1.1.1.37 | I2H0J9_TETBL | -
r_0028: 2-methylcitrate synthase | H2O + oxaloacetate + propionyl-CoA -> 2-methylcitrate + CoA + H+ | mitochondrion | 2.3.3.1 | I2H1R7_TETBL | -
r_0713_REV: malate dehydrogenase (reversible) | H+ + NADH + oxaloacetate -> (S)-malate + NAD | mitochondrion | 1.1.1.37 | I2H0J9_TETBL | -
r_0451_REV: fumarase (reversible) | (S)-malate -> fumarate + H2O | mitochondrion | 4.2.1.2 | I2GWK1_TETBL or I2H6P5_TETBL | -
r_1021_REVNo1: succinate dehydrogenase (ubiquinone-6) (reversible) (No1) | fumarate [mitochondrion] + ubiquinol-6 [mitochondrion] + 4.6296e-06 prot_I2GXD6 [cytoplasm] + 4.6296e-06 prot_I2H497 [cytoplasm] + 4.6296e-06 prot_I2H7H7 [cytoplasm] + 4.6296e-06 prot_I2H7N6 [cytoplasm] -> succinate [mitochondrion] + ubiquinone-6 [mitochondrion] | several | - | I2H7N6_TETBL and I2GXD6_TETBL and I2H7H7_TETBL and I2H497_TETBL | -
arm_r_2131: isocitrate dehydrogenase (arm) | isocitrate + NADP(+) -> pmet_r_2131 | mitochondrion | - | I2H0P2_TETBL or I2GWT9_TETBL | -
r_2131No1: isocitrate dehydrogenase (No1) | 4.7646e-06 prot_I2H0P2 [cytoplasm] + pmet_r_2131 [mitochondrion] -> 2-oxoglutarate [mitochondrion] + CO2 [mitochondrion] + NADPH [mitochondrion] | several | - | I2H0P2_TETBL | -
r_2131No2: isocitrate dehydrogenase (No2) | 4.7646e-06 prot_I2GWT9 [cytoplasm] + pmet_r_2131 [mitochondrion] -> 2-oxoglutarate [mitochondrion] + CO2 [mitochondrion] + NADPH [mitochondrion] | several | - | I2GWT9_TETBL | -
arm_r_0280_REV: cis-aconitate(3-) to isocitrate (reversible) (arm) | isocitrate -> pmet_r_0280_REV | mitochondrion | - | I2H0B0_TETBL or I2H9K6_TETBL | -
r_0280_REVNo1: cis-aconitate(3-) to isocitrate (reversible) (No1) | 1.382e-10 prot_I2H0B0 [cytoplasm] + pmet_r_0280_REV [mitochondrion] -> cis-aconitate [mitochondrion] + H2O [mitochondrion] | several | - | I2H0B0_TETBL | -
arm_r_0302_REV: citrate to cis-aconitate(3-) (reversible) (arm) | cis-aconitate + H2O -> pmet_r_0302_REV | mitochondrion | - | I2H0B0_TETBL or I2H9K6_TETBL | -
r_0302_REVNo1: citrate to cis-aconitate(3-) (reversible) (No1) | 1.382e-10 prot_I2H0B0 [cytoplasm] + pmet_r_0302_REV [mitochondrion] -> citrate [mitochondrion] | several | - | I2H0B0_TETBL | -
r_0302_REVNo2: citrate to cis-aconitate(3-) (reversible) (No2) | 1.382e-10 prot_I2H9K6 [cytoplasm] + pmet_r_0302_REV [mitochondrion] -> citrate [mitochondrion] | several | - | I2H9K6_TETBL | -
r_0280_REVNo2: cis-aconitate(3-) to isocitrate (reversible) (No2) | 1.382e-10 prot_I2H9K6 [cytoplasm] + pmet_r_0280_REV [mitochondrion] -> cis-aconitate [mitochondrion] + H2O [mitochondrion] | several | - | I2H9K6_TETBL | -
r_0280No2: cis-aconitate(3-) to isocitrate (No2) | pmet_r_0280 [mitochondrion] + 1.382e-10 prot_I2H9K6 [cytoplasm] -> isocitrate [mitochondrion] | several | - | I2H9K6_TETBL | -
r_0302No2: citrate to cis-aconitate(3-) (No2) | 1.382e-10 prot_I2H9K6 [cytoplasm] + pmet_r_0302 [mitochondrion] -> cis-aconitate [mitochondrion] + H2O [mitochondrion] | several | - | I2H9K6_TETBL | -
r_1030No1: tetrahydrofolate aminomethyltransferase (No1) | 5,10-methenyl-THF [mitochondrion] + H2O [mitochondrion] + 3.0899e-07 prot_I2H308 [cytoplasm] + 3.0899e-07 prot_I2H426 [cytoplasm] + 3.0899e-07 prot_I2H6V4 [cytoplasm] + 3.0899e-07 prot_I2H784 [cytoplasm] -> 5-formyltetrahydrofolic acid [mitochondrion] + H+ [mitochondrion] | several | - | I2H426_TETBL and I2H784_TETBL and I2H308_TETBL and I2H6V4_TETBL | -
r_0301: citrate synthase, peroxisomal | acetyl-CoA + H2O + oxaloacetate -> citrate + CoA + H+ | peroxisome | 2.3.3.16 | I2H3H6_TETBL | -
arm_r_0303: citrate to cis-aconitate(3-), cytoplasmic (arm) | citrate -> pmet_r_0303 | cytoplasm | - | I2H0B0_TETBL or I2H9K6_TETBL | -
r_0303No1: citrate to cis-aconitate(3-), cytoplasmic (No1) | 1.382e-10 prot_I2H0B0 + pmet_r_0303 -> cis-aconitate + H2O | cytoplasm | - | I2H0B0_TETBL | -
arm_r_2305: cis-aconitate(3-) to isocitrate (arm) | cis-aconitate + H2O -> pmet_r_2305 | cytoplasm | - | I2H0B0_TETBL or I2H9K6_TETBL | -
r_2305No1: cis-aconitate(3-) to isocitrate (No1) | 1.382e-10 prot_I2H0B0 + pmet_r_2305 -> isocitrate | cytoplasm | - | I2H0B0_TETBL | -
arm_r_0659: isocitrate dehydrogenase (NADP) (arm) | isocitrate + NADP(+) -> pmet_r_0659 | cytoplasm | - | I2H0P2_TETBL or I2GWT9_TETBL | -
r_0659No1: isocitrate dehydrogenase (NADP) (No1) | pmet_r_0659 + 4.7646e-06 prot_I2H0P2 -> 2-oxoglutarate + CO2 + NADPH | cytoplasm | - | I2H0P2_TETBL | -
r_0659No2: isocitrate dehydrogenase (NADP) (No2) | pmet_r_0659 + 4.7646e-06 prot_I2GWT9 -> 2-oxoglutarate + CO2 + NADPH | cytoplasm | - | I2GWT9_TETBL | -
arm_r_2305_REV: cis-aconitate(3-) to isocitrate (reversible) (arm) | isocitrate -> pmet_r_2305_REV | cytoplasm | - | I2H0B0_TETBL or I2H9K6_TETBL | -
r_2305_REVNo1: cis-aconitate(3-) to isocitrate (reversible) (No1) | 1.382e-10 prot_I2H0B0 + pmet_r_2305_REV -> cis-aconitate + H2O | cytoplasm | - | I2H0B0_TETBL | -
arm_r_0303_REV: citrate to cis-aconitate(3-), cytoplasmic (reversible) (arm) | cis-aconitate + H2O -> pmet_r_0303_REV | cytoplasm | - | I2H0B0_TETBL or I2H9K6_TETBL | -
r_0303_REVNo1: citrate to cis-aconitate(3-), cytoplasmic (reversible) (No1) | 1.382e-10 prot_I2H0B0 + pmet_r_0303_REV -> citrate | cytoplasm | - | I2H0B0_TETBL | -
r_0303_REVNo2: citrate to cis-aconitate(3-), cytoplasmic (reversible) (No2) | 1.382e-10 prot_I2H9K6 + pmet_r_0303_REV -> citrate | cytoplasm | - | I2H9K6_TETBL | -
r_2305_REVNo2: cis-aconitate(3-) to isocitrate (reversible) (No2) | 1.382e-10 prot_I2H9K6 + pmet_r_2305_REV -> cis-aconitate + H2O | cytoplasm | - | I2H9K6_TETBL | -
r_2305No2: cis-aconitate(3-) to isocitrate (No2) | 1.382e-10 prot_I2H9K6 + pmet_r_2305 -> isocitrate | cytoplasm | - | I2H9K6_TETBL | -
r_0303No2: citrate to cis-aconitate(3-), cytoplasmic (No2) | 1.382e-10 prot_I2H9K6 + pmet_r_0303 -> cis-aconitate + H2O | cytoplasm | - | I2H9K6_TETBL | -
r_0506No1: glycine-cleavage complex (lipoylprotein) (No1) | H+ [mitochondrion] + L-glycine [mitochondrion] + lipoylprotein [mitochondrion] + 3.0899e-07 prot_I2H308 [cytoplasm] + 3.0899e-07 prot_I2H426 [cytoplasm] + 3.0899e-07 prot_I2H6V4 [cytoplasm] + 3.0899e-07 prot_I2H784 [cytoplasm] -> CO2 [mitochondrion] + S(8)-aminomethyldihydrolipoylprotein [mitochondrion] | several | - | I2H426_TETBL and I2H784_TETBL and I2H308_TETBL and I2H6V4_TETBL | -
r_0507No1: glycine-cleavage complex (lipoylprotein) (No1) | S(8)-aminomethyldihydrolipoylprotein [mitochondrion] + THF [mitochondrion] + 3.0899e-07 prot_I2H308 [cytoplasm] + 3.0899e-07 prot_I2H426 [cytoplasm] + 3.0899e-07 prot_I2H6V4 [cytoplasm] + 3.0899e-07 prot_I2H784 [cytoplasm] -> 5,10-methylenetetrahydrofolate [mitochondrion] + ammonium [mitochondrion] + dihydrolipoylprotein [mitochondrion] | several | - | I2H426_TETBL and I2H784_TETBL and I2H308_TETBL and I2H6V4_TETBL | -
r_0508No1: glycine-cleavage complex (lipoylprotein) (No1) | dihydrolipoylprotein [mitochondrion] + NAD [mitochondrion] + 3.0899e-07 prot_I2H308 [cytoplasm] + 3.0899e-07 prot_I2H426 [cytoplasm] + 3.0899e-07 prot_I2H6V4 [cytoplasm] + 3.0899e-07 prot_I2H784 [cytoplasm] -> H+ [mitochondrion] + lipoylprotein [mitochondrion] + NADH [mitochondrion] | several | - | I2H426_TETBL and I2H784_TETBL and I2H308_TETBL and I2H6V4_TETBL | -
r_0668No1: itaconate-CoA ligase (ADP-forming) (No1) | ATP [mitochondrion] + CoA [mitochondrion] + itaconate [mitochondrion] + 4.7241e-06 prot_I2GY62 [cytoplasm] + 4.7241e-06 prot_I2H247 [cytoplasm] -> ADP [mitochondrion] + itaconyl-CoA [mitochondrion] + phosphate [mitochondrion] | several | - | I2H247_TETBL and I2GY62_TETBL | -
r_0668_REVNo1: itaconate-CoA ligase (ADP-forming) (reversible) (No1) | ADP [mitochondrion] + itaconyl-CoA [mitochondrion] + phosphate [mitochondrion] + 1.2626e-05 prot_I2GY62 [cytoplasm] + 1.2626e-05 prot_I2H247 [cytoplasm] -> ATP [mitochondrion] + CoA [mitochondrion] + itaconate [mitochondrion] | several | - | I2H247_TETBL and I2GY62_TETBL | -
r_0715No1: malate dehydrogenase, peroxisomal (No1) | (S)-malate [peroxisome] + NAD [peroxisome] + 1.5432e-05 prot_I2H037 [cytoplasm] -> H+ [peroxisome] + NADH [peroxisome] + oxaloacetate [peroxisome] | several | - | I2H037_TETBL | -
r_0715_REVNo1: malate dehydrogenase, peroxisomal (reversible) (No1) | H+ [peroxisome] + NADH [peroxisome] + oxaloacetate [peroxisome] + 6.101e-08 prot_I2H037 [cytoplasm] -> (S)-malate [peroxisome] + NAD [peroxisome] | several | - | I2H037_TETBL | -